MapMan bin: Protein biosynthesis > translation elongation > eEF1 aminoacyl-tRNA binding factor activity > aminoacyl-tRNA binding factor (eEF1A)
Species: Physcomitrium patens
Database: MapMan bin assignment (MapMan store resource 542)
Identifier: 17.4.1.1
Parent bin: Protein biosynthesis > translation elongation > eEF1 aminoacyl-tRNA binding factor activity

Genes assigned to this bin (11):
- pp3c5_10430v3.1
- pp3c2_6160v3.1
- pp3c2_6770v3.1
- pp3c1_23750v3.1
- pp3c1_23670v3.1
- pp3c1_23900v3.1
- pp3c1_23920v3.1
- pp3c2_6650v3.1
- pp3c2_6690v3.1
- pp3c1_23850v3.1
- pp3c2_10310v3.1
